# Purine metabolism - Magnolia sinica
KEGG pathway msin00230
Organism: Magnolia sinica (Eukaryotes > Plants > other Core angiosperms > Magnolia family)
The steps and any description are KEGG's general ones. This genome's genes are matched to them by orthology.
Class: Metabolism > Nucleotide metabolism

De novo purine biosynthesis, PRPP + glutamine => IMP (module M00048, complete in this genome)
Step 1: 5-Phospho-alpha-D-ribose 1-diphosphate + L-Glutamine => 5-Phosphoribosylamine. 5-Phosphoribosylamine + Diphosphate + L-Glutamate <=> L-Glutamine + 5-Phospho-alpha-D-ribose 1-diphosphate + H2O (R01072, EC 2.4.2.14). Catalysed by amidophosphoribosyltransferase: 131250838, 131250839.
Step 2: 5-Phosphoribosylamine => 5'-Phosphoribosylglycinamide. ATP + 5-Phosphoribosylamine + Glycine <=> ADP + Orthophosphate + 5'-Phosphoribosylglycinamide (R04144, EC 6.3.4.13). Catalysed by phosphoribosylamine---glycine ligase: 131235982, 131222387, 131244090.
Step 3: 5'-Phosphoribosylglycinamide => 5'-Phosphoribosyl-N-formylglycinamide. 10-Formyltetrahydrofolate + 5'-Phosphoribosylglycinamide <=> Tetrahydrofolate + 5'-Phosphoribosyl-N-formylglycinamide (R04325, EC 2.1.2.2). Catalysed by phosphoribosylglycinamide formyltransferase: 131219586.
Step 4: 5'-Phosphoribosyl-N-formylglycinamide => 2-(Formamido)-N1-(5'-phosphoribosyl)acetamidine. ATP + 5'-Phosphoribosyl-N-formylglycinamide + L-Glutamine + H2O <=> ADP + Orthophosphate + 2-(Formamido)-N1-(5'-phosphoribosyl)acetamidine + L-Glutamate (R04463, EC 6.3.5.3). Catalysed by phosphoribosylformylglycinamidine synthase: 131252960, 131243641.
Step 5: 2-(Formamido)-N1-(5'-phosphoribosyl)acetamidine => Aminoimidazole ribotide. ATP + 2-(Formamido)-N1-(5'-phosphoribosyl)acetamidine <=> ADP + Orthophosphate + Aminoimidazole ribotide (R04208, EC 6.3.3.1). Catalysed by phosphoribosylformylglycinamidine cyclo-ligase: 131230907.
Step 6: Aminoimidazole ribotide => 5-Carboxyamino-1-(5-phospho-D-ribosyl)imidazole. Reaction R07404. No gene is listed for this step.
Step 7: 5-Carboxyamino-1-(5-phospho-D-ribosyl)imidazole <=> 1-(5-Phospho-D-ribosyl)-5-amino-4-imidazolecarboxylate. Reaction R07405. No gene is listed for this step.
- Alternative to steps 6-7: Aminoimidazole ribotide <=> 1-(5-Phospho-D-ribosyl)-5-amino-4-imidazolecarboxylate. 1-(5-Phospho-D-ribosyl)-5-amino-4-imidazolecarboxylate <=> Aminoimidazole ribotide + CO2 (R04209, EC 4.1.1.21). Catalysed by phosphoribosylaminoimidazole carboxylase: 131251449.
Step 8: 1-(5-Phospho-D-ribosyl)-5-amino-4-imidazolecarboxylate <=> 1-(5'-Phosphoribosyl)-5-amino-4-(N-succinocarboxamide)-imidazole. ATP + 1-(5-Phospho-D-ribosyl)-5-amino-4-imidazolecarboxylate + L-Aspartate <=> ADP + Orthophosphate + 1-(5'-Phosphoribosyl)-5-amino-4-(N-succinocarboxamide)-imidazole (R04591, EC 6.3.2.6). Catalysed by phosphoribosylaminoimidazole-succinocarboxamide synthase: 131242394.
Step 9: 1-(5'-Phosphoribosyl)-5-amino-4-(N-succinocarboxamide)-imidazole <=> 1-(5'-Phosphoribosyl)-5-amino-4-imidazolecarboxamide. 1-(5'-Phosphoribosyl)-5-amino-4-(N-succinocarboxamide)-imidazole <=> Fumarate + 1-(5'-Phosphoribosyl)-5-amino-4-imidazolecarboxamide (R04559, EC 4.3.2.2). Catalysed by adenylosuccinate lyase: 131234699.
Step 10: 1-(5'-Phosphoribosyl)-5-amino-4-imidazolecarboxamide => 1-(5'-Phosphoribosyl)-5-formamido-4-imidazolecarboxamide. 10-Formyltetrahydrofolate + 1-(5'-Phosphoribosyl)-5-amino-4-imidazolecarboxamide <=> Tetrahydrofolate + 1-(5'-Phosphoribosyl)-5-formamido-4-imidazolecarboxamide (R04560, EC 2.1.2.3). Catalysed by phosphoribosylaminoimidazolecarboxamide formyltransferase / IMP cyclohydrolase: 131253193.
Step 11: 1-(5'-Phosphoribosyl)-5-formamido-4-imidazolecarboxamide <=> IMP. IMP + H2O <=> 1-(5'-Phosphoribosyl)-5-formamido-4-imidazolecarboxamide (R01127, EC 3.5.4.10). Catalysed by phosphoribosylaminoimidazolecarboxamide formyltransferase / IMP cyclohydrolase: 131253193.

Adenine ribonucleotide biosynthesis, IMP => ADP,ATP (module M00049, complete in this genome)
Step 1: IMP => N6-(1,2-Dicarboxyethyl)-AMP. GTP + IMP + L-Aspartate <=> GDP + Orthophosphate + N6-(1,2-Dicarboxyethyl)-AMP (R01135, EC 6.3.4.4). Catalysed by adenylosuccinate synthase: 131222523.
Step 2: N6-(1,2-Dicarboxyethyl)-AMP => AMP. N6-(1,2-Dicarboxyethyl)-AMP <=> Fumarate + AMP (R01083, EC 4.3.2.2). Catalysed by adenylosuccinate lyase: 131234699.
Step 3: AMP <=> ADP. ATP + AMP <=> 2 ADP (R00127, EC 2.7.4.3). Catalysed by adenylate kinase: 131236767, 131236930, 131230225, 131243052, 131216917, 131216976; adenylate kinase: 131231934.
Step 4: ADP <=> ATP. ATP + NDP <=> ADP + Nucleoside triphosphate (R00331, EC 2.7.4.6). Catalysed by nucleoside-diphosphate kinase: 131248053, 131255648, 131241217.

Deoxyribonucleotide biosynthesis, ADP/GDP/CDP/UDP => dATP/dGTP/dCTP/dUTP (module M00053, complete in this genome)
Step 1: ADP => dADP. dADP + Thioredoxin disulfide + H2O <=> Thioredoxin + ADP (R02017, EC 1.17.4.1). Catalysed by ribonucleoside-diphosphate reductase subunit M1: 131236137, 131225021, 131242469; ribonucleoside-diphosphate reductase subunit M2: 131239492, 131226126, 131246786.
Step 2: dADP <=> dATP. ATP + dADP <=> ADP + dATP (R01137, EC 2.7.4.6). Catalysed by nucleoside-diphosphate kinase: 131248053, 131255648, 131241217.
Step 3: New starting compound: GDP => dGDP. dGDP + Thioredoxin disulfide + H2O <=> GDP + Thioredoxin (R02019, EC 1.17.4.1). Catalysed by ribonucleoside-diphosphate reductase subunit M1: 131236137, 131225021, 131242469; ribonucleoside-diphosphate reductase subunit M2: 131239492, 131226126, 131246786.
Step 4: dGDP <=> dGTP. ATP + dGDP <=> ADP + dGTP (R01857, EC 2.7.4.6). Catalysed by nucleoside-diphosphate kinase: 131248053, 131255648, 131241217.
Step 5: New starting compound: CDP => dCDP. dCDP + Thioredoxin disulfide + H2O <=> Thioredoxin + CDP (R02024, EC 1.17.4.1). Catalysed by ribonucleoside-diphosphate reductase subunit M1: 131236137, 131225021, 131242469; ribonucleoside-diphosphate reductase subunit M2: 131239492, 131226126, 131246786.
Step 6: dCDP => dCTP. ATP + dCDP <=> ADP + dCTP (R02326, EC 2.7.4.6). Catalysed by nucleoside-diphosphate kinase: 131248053, 131255648, 131241217.
Step 7: New starting compound: UDP => dUDP. dUDP + Thioredoxin disulfide + H2O <=> Thioredoxin + UDP (R02018, EC 1.17.4.1). Catalysed by ribonucleoside-diphosphate reductase subunit M1: 131236137, 131225021, 131242469; ribonucleoside-diphosphate reductase subunit M2: 131239492, 131226126, 131246786.
Step 8: dUDP => dUTP. ATP + dUDP <=> ADP + dUTP (R02331, EC 2.7.4.6). Catalysed by nucleoside-diphosphate kinase: 131248053, 131255648, 131241217.

Adenine ribonucleotide degradation, AMP => Urate (module M00958, partly present)
Step 1: AMP => IMP. AMP + H2O <=> IMP + Ammonia (R00181, EC 3.5.4.6). Catalysed by AMP deaminase: 131222723, 131253335, 131242816.
Step 2: IMP => Inosine. IMP + H2O <=> Inosine + Orthophosphate (R01126, EC 3.1.3.5). Catalysed by 5'/3'-nucleotidase: 131222617, 131222778, 131218193.
Step 3: From the substrate of step 1: AMP => Adenosine. AMP + H2O <=> Adenosine + Orthophosphate (R00183, EC 3.1.3.5). Catalysed by 5'/3'-nucleotidase: 131222617, 131222778, 131218193.
Step 4: Adenosine => Inosine. Reaction R01560. No gene is listed for this step.
Step 5: Inosine <=> Hypoxanthine. Reaction R01863. No gene is listed for this step.
Step 6: Hypoxanthine => Xanthine. Hypoxanthine + NAD+ + H2O <=> Xanthine + NADH + H+ (R01768, EC 1.17.1.4). Catalysed by xanthine dehydrogenase/oxidase: 131221098, 131245742. Alternatively: Hypoxanthine + Oxygen + H2O <=> Xanthine + Hydrogen peroxide (R01769, EC 1.17.3.2). Catalysed by xanthine dehydrogenase/oxidase: 131221098, 131245742.
Step 7: Xanthine => Urate. Xanthine + NAD+ + H2O <=> Urate + NADH + H+ (R02103, EC 1.17.1.4). Catalysed by xanthine dehydrogenase/oxidase: 131221098, 131245742. Alternatively: Xanthine + H2O + Oxygen <=> Urate + Hydrogen peroxide (R02107, EC 1.17.3.2). Catalysed by xanthine dehydrogenase/oxidase: 131221098, 131245742.

Purine degradation, xanthine => urea (module M00546, partly present)
Step 1: Xanthine => Urate. Reaction R02103 (131221098, 131245742), as in step 7 of module M00958. Alternatively: Reaction R02107 (131221098, 131245742), as in step 7 of module M00958.
Step 2: Urate => 5-Hydroxyisourate. Urate + Oxygen + H2O <=> 5-Hydroxyisourate + Hydrogen peroxide (R02106, EC 1.7.3.3). Catalysed by urate oxidase: 131252441.
Step 3: 5-Hydroxyisourate => 5-Hydroxy-2-oxo-4-ureido-2,5-dihydro-1H-imidazole-5-carboxylate. 5-Hydroxyisourate + H2O <=> 5-Hydroxy-2-oxo-4-ureido-2,5-dihydro-1H-imidazole-5-carboxylate (R06601, EC 3.5.2.17). Catalysed by 5-hydroxyisourate hydrolase / 2-oxo-4-hydroxy-4-carboxy-5-ureidoimidazoline decarboxylase: 131248168.
Step 4: 5-Hydroxy-2-oxo-4-ureido-2,5-dihydro-1H-imidazole-5-carboxylate => (S)-Allantoin. 5-Hydroxy-2-oxo-4-ureido-2,5-dihydro-1H-imidazole-5-carboxylate <=> (S)-Allantoin + CO2 (R06604, EC 4.1.1.97). Catalysed by 5-hydroxyisourate hydrolase / 2-oxo-4-hydroxy-4-carboxy-5-ureidoimidazoline decarboxylase: 131248168.
Step 5: (S)-Allantoin <=> Allantoate. Reaction R02425. No gene is listed for this step.
Step 6: Allantoate <=> Urea. Reaction R02422. No gene is listed for this step.

Guanine ribonucleotide biosynthesis, IMP => GDP,GTP (module M00050, partly present)
Step 1: IMP => Xanthosine 5'-phosphate. IMP + NAD+ + H2O <=> Xanthosine 5'-phosphate + NADH + H+ (R01130, EC 1.1.1.205). Catalysed by IMP dehydrogenase: 131241301.
Step 2: Xanthosine 5'-phosphate => GMP. Reaction R01230 or R01231. No gene is listed for this step.
Step 3: GMP <=> GDP. ATP + GMP <=> ADP + GDP (R00332, EC 2.7.4.8). Catalysed by guanylate kinase: 131221439, 131222546, 131251077.
Step 4: GDP <=> GTP. ATP + GDP <=> ADP + GTP (R00330, EC 2.7.4.6). Catalysed by nucleoside-diphosphate kinase: 131248053, 131255648, 131241217.

Further reactions
- GMP => Guanosine. GMP + H2O <=> Guanosine + Orthophosphate (R01227, EC 3.1.3.5). Catalysed by 5'/3'-nucleotidase: 131222617, 131222778, 131218193.
- D-Ribose 5-phosphate => 5-Phospho-alpha-D-ribose 1-diphosphate. ATP + D-Ribose 5-phosphate <=> AMP + 5-Phospho-alpha-D-ribose 1-diphosphate (R01049, EC 2.7.6.1). Catalysed by ribose-phosphate pyrophosphokinase: 131248151, 131222418.
- 1-(5'-Phosphoribosyl)-5-amino-4-imidazolecarboxamide <=> 5-Amino-4-imidazolecarboxyamide. 1-(5'-Phosphoribosyl)-5-amino-4-imidazolecarboxamide + Diphosphate <=> 5-Amino-4-imidazolecarboxyamide + 5-Phospho-alpha-D-ribose 1-diphosphate (R04378, EC 2.4.2.7). Catalysed by adenine phosphoribosyltransferase: 131218981, 131248334, 131233060.
- Hypoxanthine => IMP. IMP + Diphosphate <=> Hypoxanthine + 5-Phospho-alpha-D-ribose 1-diphosphate (R01132, EC 2.4.2.8). Catalysed by hypoxanthine phosphoribosyltransferase: 131223449, 131224203.
- dAMP <=> dADP. ATP + dAMP <=> ADP + dADP (R01547, EC 2.7.4.3). Catalysed by adenylate kinase: 131236767, 131236930, 131230225, 131243052, 131216917, 131216976; adenylate kinase: 131231934.
- dAMP <=> Deoxyadenosine. dAMP + H2O <=> Deoxyadenosine + Orthophosphate (R02088, EC 3.1.3.5, 3.1.3.89). Catalysed by 5'/3'-nucleotidase: 131222617, 131222778, 131218193; 5'-deoxynucleotidase: 131217092, 131234685.
- Adenine => 8-Hydroxyadenine. Adenine + NAD+ + H2O <=> 8-Hydroxyadenine + NADH + H+ (R12987, EC 1.17.1.4). Catalysed by xanthine dehydrogenase/oxidase: 131221098, 131245742.
- 8-Hydroxyadenine => 2,8-Dihydroxyadenine. 8-Hydroxyadenine + NAD+ + H2O <=> 2,8-Dihydroxyadenine + NADH + H+ (R12988, EC 1.17.1.4). Catalysed by xanthine dehydrogenase/oxidase: 131221098, 131245742.
- 8-Hydroxyadenine => 2,8-Dihydroxyadenine. 8-Hydroxyadenine + H2O + Oxygen <=> 2,8-Dihydroxyadenine + Hydrogen peroxide (R12990, EC 1.17.3.2). Catalysed by xanthine dehydrogenase/oxidase: 131221098, 131245742.
- Adenine => 8-Hydroxyadenine. Adenine + H2O + Oxygen <=> 8-Hydroxyadenine + Hydrogen peroxide (R12989, EC 1.17.3.2). Catalysed by xanthine dehydrogenase/oxidase: 131221098, 131245742.
- AMP <=> Adenine. AMP + Diphosphate <=> Adenine + 5-Phospho-alpha-D-ribose 1-diphosphate (R00190, EC 2.4.2.7). Catalysed by adenine phosphoribosyltransferase: 131218981, 131248334, 131233060.
- Adenosine <=> AMP. ATP + Adenosine <=> ADP + AMP (R00185, EC 2.7.1.20). Catalysed by adenosine kinase: 131221038, 131245917.
- Xanthine => Xanthosine 5'-phosphate. Xanthosine 5'-phosphate + Diphosphate <=> Xanthine + 5-Phospho-alpha-D-ribose 1-diphosphate (R02142, EC 2.4.2.8). Catalysed by hypoxanthine phosphoribosyltransferase: 131223449, 131224203.
- Xanthosine 5'-phosphate => Xanthosine. Xanthosine 5'-phosphate + H2O <=> Xanthosine + Orthophosphate (R02719, EC 3.1.3.5). Catalysed by 5'/3'-nucleotidase: 131222617, 131222778, 131218193.
- Allantoate => (S)-Ureidoglycine. Allantoate + H2O <=> (S)-Ureidoglycine + Ammonia + CO2 (R02423, EC 3.5.3.9). Catalysed by allantoate deiminase: 131221093.
- (S)-Ureidoglycine => (S)-Ureidoglycolate. (S)-Ureidoglycine + H2O <=> (S)-Ureidoglycolate + Ammonia (R05554, EC 3.5.3.26). Catalysed by (S)-ureidoglycine aminohydrolase: 131232932.
- (S)-Ureidoglycolate <=> Ammonia + CO2 + Glyoxylate. (S)-Ureidoglycolate + H2O <=> Glyoxylate + 2 Ammonia + CO2 (R00469, EC 3.5.1.116). Catalysed by ureidoglycolate amidohydrolase: 131248987.
- Urea => HCO3- + Ammonia. Urea + 2 H2O <=> HCO3- + 2 Ammonia (R13420, EC 3.5.1.5). Catalysed by urease: 131246300.
- ADP => AMP. ADP + H2O <=> AMP + Orthophosphate (R00122, EC 3.6.1.5). Catalysed by apyrase: 131251102, 131231399; apyrase: 131227072, 131240619.
- P1,P4-Bis(5'-adenosyl)tetraphosphate => ATP. P1,P4-Bis(5'-adenosyl)tetraphosphate + H2O <=> ATP + AMP (R00184, EC 3.6.1.17). Catalysed by bis(5'-nucleosidyl)-tetraphosphatase: 131251480.
- ATP => ADP. ATP + H2O <=> ADP + Orthophosphate (R00086, EC 3.6.1.15, 3.6.1.5). Catalysed by apyrase: 131251102, 131231399; nucleoside-triphosphatase: 131243329; apyrase: 131227072, 131240619.
- ATP => AMP. ATP + H2O <=> AMP + Diphosphate (R00087, EC 3.6.1.9). Catalysed by ectonucleotide pyrophosphatase/phosphodiesterase family member 1/3: 131218642.
- Guanine => GMP. GMP + Diphosphate <=> Guanine + 5-Phospho-alpha-D-ribose 1-diphosphate (R01229, EC 2.4.2.8). Catalysed by hypoxanthine phosphoribosyltransferase: 131223449, 131224203.
- GDP => GMP. GDP + H2O <=> GMP + Orthophosphate (R00328, EC 3.6.1.5). Catalysed by apyrase: 131251102, 131231399; apyrase: 131227072, 131240619.
- dGTP => dGMP. dGTP + H2O <=> dGMP + Diphosphate (R01855, EC 3.6.1.-). Catalysed by XTP/dITP diphosphohydrolase: 131240705.
- dGMP <=> Deoxyguanosine. dGMP + H2O <=> Deoxyguanosine + Orthophosphate (R01968, EC 3.1.3.5, 3.1.3.89). Catalysed by 5'/3'-nucleotidase: 131222617, 131222778, 131218193; 5'-deoxynucleotidase: 131217092, 131234685.
- dGMP <=> dGDP. ATP + dGMP <=> ADP + dGDP (R02090, EC 2.7.4.8). Catalysed by guanylate kinase: 131221439, 131222546, 131251077.
- N6-Succino-2-amino-2'-deoxyadenylate => dZMP. N6-Succino-2-amino-2'-deoxyadenylate <=> dZMP + Fumarate (R12851, EC 4.3.2.2). Catalysed by adenylosuccinate lyase: 131234699.
- dZMP => dZDP. dZMP + ATP <=> dZDP + ADP (R12852, EC 2.7.4.8). Catalysed by guanylate kinase: 131221439, 131222546, 131251077.
- dZDP => dZTP. dZDP + ATP <=> dZTP + ADP (R12853, EC 2.7.4.6). Catalysed by nucleoside-diphosphate kinase: 131248053, 131255648, 131241217.
- GTP => GDP. GTP + H2O <=> GDP + Orthophosphate (R00335, EC 3.6.1.5). Catalysed by apyrase: 131251102, 131231399; apyrase: 131227072, 131240619.
- GTP => GMP. GTP + H2O <=> GMP + Diphosphate (R00426, EC 3.6.1.9). Catalysed by ectonucleotide pyrophosphatase/phosphodiesterase family member 1/3: 131218642.
- GTP => Guanosine 3'-diphosphate 5'-triphosphate. ATP + GTP <=> AMP + Guanosine 3'-diphosphate 5'-triphosphate (R00429, EC 2.7.6.5). Catalysed by GTP pyrophosphokinase: 131251715, 131230215, 131230747.
- Guanosine 3'-diphosphate 5'-triphosphate <=> Guanosine 3',5'-bis(diphosphate). Guanosine 3'-diphosphate 5'-triphosphate + H2O <=> Guanosine 3',5'-bis(diphosphate) + Orthophosphate (R03409, EC 3.6.1.11). Catalysed by exopolyphosphatase: 131221767.
- GTP => P1,P4-Bis(5'-guanosyl) tetraphosphate. P1,P4-Bis(5'-guanosyl) tetraphosphate + H2O <=> GTP + GMP (R01232, EC 3.6.1.17). Catalysed by bis(5'-nucleosidyl)-tetraphosphatase: 131251480.
- P1,P3-Bis(5'-adenosyl) triphosphate => ADP. P1,P3-Bis(5'-adenosyl) triphosphate + H2O <=> ADP + AMP (R00187, EC 3.6.1.29). Catalysed by bis(5'-adenosyl)-triphosphatase: 131223740.
- ITP => IDP. ITP + H2O <=> IDP + Orthophosphate (R00719, EC 3.6.1.5). Catalysed by apyrase: 131251102, 131231399; apyrase: 131227072, 131240619.
- IDP <=> ITP. ATP + IDP <=> ADP + ITP (R00722, EC 2.7.4.6). Catalysed by nucleoside-diphosphate kinase: 131248053, 131255648, 131241217.
- ITP => IMP. ITP + H2O <=> IMP + Diphosphate (R00720, EC 3.6.1.66). Catalysed by XTP/dITP diphosphohydrolase: 131240705.
- IDP => IMP. IDP + H2O <=> IMP + Orthophosphate (R00961, EC 3.6.1.5). Catalysed by apyrase: 131251102, 131231399; apyrase: 131227072, 131240619.
- ADP-ribose => D-Ribose 5-phosphate. ADP-ribose + H2O <=> AMP + D-Ribose 5-phosphate (R01054, EC 3.6.1.13, 3.6.1.53). Catalysed by manganese-dependent ADP-ribose/CDP-alcohol diphosphatase: 131239852; ADP-ribose/FAD diphosphatase: 131236970; ADP-ribose/NAD+ diphosphatase: 131255705, 131258136.
- ADP-ribose => alpha-D-Ribose 1-phosphate. ADP-ribose + H2O <=> alpha-D-Ribose 1-phosphate + AMP (R01885, EC 3.6.1.21). Catalysed by ADP-sugar diphosphatase: 131233137.
- alpha-D-Ribose 1-phosphate <=> D-Ribose 5-phosphate (R01057, EC 5.4.2.2). Catalysed by phosphoglucomutase: 131251539, 131252871.
- P1,P4-Bis(5'-xanthosyl) tetraphosphate => XTP. P1,P4-Bis(5'-xanthosyl) tetraphosphate + H2O <=> XTP + Xanthosine 5'-phosphate (R02805, EC 3.6.1.17). Catalysed by bis(5'-nucleosidyl)-tetraphosphatase: 131251480.
- XTP => Xanthosine 5'-phosphate. XTP + H2O <=> Xanthosine 5'-phosphate + Diphosphate (R02720, EC 3.6.1.66). Catalysed by XTP/dITP diphosphohydrolase: 131240705.
- dIDP <=> dITP. ATP + dIDP <=> ADP + dITP (R03530, EC 2.7.4.6). Catalysed by nucleoside-diphosphate kinase: 131248053, 131255648, 131241217.
- dITP => 2'-Deoxyinosine 5'-phosphate. dITP + H2O <=> 2'-Deoxyinosine 5'-phosphate + Diphosphate (R03531, EC 3.6.1.66). Catalysed by XTP/dITP diphosphohydrolase: 131240705.
- 3'-AMP => Adenosine. 3'-AMP + H2O <=> Adenosine + Orthophosphate (R01562, EC 3.1.3.6). Catalysed by 5'/3'-nucleotidase: 131222617, 131222778, 131218193.
- Guanosine 3'-phosphate => Guanosine. Guanosine 3'-phosphate + H2O <=> Guanosine + Orthophosphate (R02148, EC 3.1.3.6). Catalysed by 5'/3'-nucleotidase: 131222617, 131222778, 131218193.
- Sulfate => Adenylyl sulfate. ATP + Sulfate <=> Diphosphate + Adenylyl sulfate (R00529, EC 2.7.7.4). Catalysed by 3'-phosphoadenosine 5'-phosphosulfate synthase: 131248908, 131243451, 131232506.
- Adenylyl sulfate => 3'-Phosphoadenylyl sulfate. ATP + Adenylyl sulfate <=> ADP + 3'-Phosphoadenylyl sulfate (R00509, EC 2.7.1.25). Catalysed by adenylylsulfate kinase: 131218949, 131229508; 3'-phosphoadenosine 5'-phosphosulfate synthase: 131248908, 131243451, 131232506.

Modules complete in this genome
- De novo purine biosynthesis, PRPP + glutamine => IMP (M00048)
- Adenine ribonucleotide biosynthesis, IMP => ADP,ATP (M00049)
- Deoxyribonucleotide biosynthesis, ADP/GDP/CDP/UDP => dATP/dGTP/dCTP/dUTP (M00053)
- PRPP biosynthesis, ribose-5P => PRPP (M00005)
